A KEGG organism pathway
Organism: Spiroplasma culicicola (Prokaryotes > Bacteria > Mycoplasmatota > Spiroplasma)
Derived from the reference map by orthology, which does not show that the pathway is active here.

Genes
nfo (SCULI_v1c05540): endonuclease IV [K01151; EC 3.1.21.2]
SCULI_v1c05030: DNA-3-methyladenine glycosidase I [K01246; EC 3.2.2.20]
ligA (SCULI_v1c01280): NAD-dependent DNA ligase [K01972; EC 6.5.1.2]
polA2 (SCULI_v1c08760): DNA polymerase I [K02335; EC 2.7.7.7]
ung (SCULI_v1c00290): uracil-DNA glycosylase [K03648; EC 3.2.2.27]
mutM (SCULI_v1c08750): formamidopyrimidine-DNA glycosylase [K10563; EC 3.2.2.23, 4.2.99.18]

This pathway is Base excision repair - Spiroplasma culicicola.
KEGG pathway scq03410
Class: Genetic Information Processing > Replication and repair
